Amino acid metabolism > biosynthesis > serine family > glycine > serine hydroxymethyltransferase
Chondrus crispus, MapMan bin assignment (Mercator4 X4, Ensembl Plants 39)

Identifier: 4.1.4.3.1
Parent bin: Amino acid metabolism > biosynthesis > serine family > glycine

Genes assigned to this bin (1):
- CHC_T00008323001 (serine hydroxymethyltransferase, cytosolic (glycine hydroxymethyltransferase))
